Pathway: Naphthalene degradation - Streptococcus dysgalactiae subsp. equisimilis RE378
KEGG pathway sda00626
Organism: Streptococcus dysgalactiae subsp. equisimilis RE378 (Prokaryotes > Bacteria > Bacilli > Streptococcus)
Genes are placed on KEGG's reference pathway by orthology. The organism may not use every step.
Class: Metabolism > Xenobiotics biodegradation and metabolism

Reactions:
  1-Hydroxymethylnaphthalene => 1-Naphthaldehyde. 1-Hydroxymethylnaphthalene + NAD+ <=> 1-Naphthaldehyde + NADH + H+ (R06917, EC 1.1.1.1). Catalysed by acetaldehyde dehydrogenase / alcohol dehydrogenase: adh2 (GGS_0059), adh2 (GGS_1830); alcohol dehydrogenase, propanol-preferring: adhA (GGS_0060).
  (2-Naphthyl)methanol => 2-Naphthaldehyde. (2-Naphthyl)methanol + NAD+ <=> 2-Naphthaldehyde + NADH + H+ (R06927, EC 1.1.1.1). Catalysed by acetaldehyde dehydrogenase / alcohol dehydrogenase: adh2; alcohol dehydrogenase, propanol-preferring: adhA.
